Riboflavin biosynthesis in Candolleomyces aberdarensis

Class: Cofactor biosynthesis. Proteins placed by automatic annotation (unreviewed entries).

Sub-pathway: 2-hydroxy-3-oxobutyl phosphate from D-ribulose 5-phosphate
Step 1 of 1: 3,4-dihydroxy-2-butanone-4-phosphate synthase (EC 4.1.99.12). Genes: EST38_g5135 (A0A4Q2DMZ9)
  D-ribulose 5-phosphate = (2S)-2-hydroxy-3-oxobutyl phosphate + formate + H(+) [RHEA:18457]

Sub-pathway: riboflavin from 2-hydroxy-3-oxobutyl phosphate and 5-amino-6-(D-ribitylamino)uracil
Step 1 of 2: 6,7-dimethyl-8-ribityllumazine synthase (EC 2.5.1.78). Genes: EST38_g6878 (A0A4Q2DIM4)
  (2S)-2-hydroxy-3-oxobutyl phosphate + 5-amino-6-(D-ribitylamino)uracil = 6,7-dimethyl-8-(1-D-ribityl)lumazine + phosphate + 2 H2O + H(+) [RHEA:26152]
